Riboflavin/FAD biosynthesis in Desulfosporosinus orientis DSM 765

Genome GCF_000235605.1 (Clostridia); 8 of 12 orthologous groups present.

- ribA, GTP cyclohydrolase II (COG0807; EC 3.5.4.25): DESOR_RS15855 (WP_014185591.1, 399 aa)
- ArfB, 2-amino-5-formylamino-6-ribosylaminopyrimidin-4-one 5'-monophosphate deformylase (COG1402; EC 3.5.1.102): DESOR_RS14990 (WP_014185428.1, 256 aa)
- RibD1, Diaminohydroxyphosphoribosylaminopyrimidine deaminase (COG0117; EC 3.5.4.26): DESOR_RS15845 (WP_014185589.1, 369 aa)
- RibD2, 5-amino-6-(5-phosphoribosylamino)uracil reductase (COG1985; EC 1.1.1.193): DESOR_RS15845 (WP_014185589.1, 369 aa)
- RibB, 3,4-dihydroxy-2-butanone 4-phosphate synthase (COG0108; EC 4.1.99.12): DESOR_RS15855 (WP_014185591.1, 399 aa), DESOR_RS21735 (WP_014186745.1, 215 aa)
- RibE, 6,7-dimethyl-8-ribityllumazine synthase (COG0054; EC 2.5.1.78): DESOR_RS15860 (WP_014185592.1, 155 aa)
- RibC, Riboflavin synthase (COG0307; EC 2.5.1.9): DESOR_RS15850 (WP_014185590.1, 217 aa)
- RibF1, FAD synthase (COG0196; EC 2.7.7.2): DESOR_RS22165 (WP_014186831.1, 305 aa)
Not found in this genome: gch3 (COG2429), RibCA (COG1731), RifK (COG1339), RibL (COG0615)
